One subsystem of EMBL GEMs Bacillus abyssalis DSM 25875, a genome-scale metabolic model of Bacillus abyssalis DSM 25875: 4 reactions and 5 genes.
The model file names no subsystems; reactions are grouped by the subsystem or pathway that their identifiers have in BiGG, VMH, KEGG or MetaCyc, so a group may be only a fragment of its pathway.

1. Allantoin transport in via proton symport
   Allantoin [extracellular space] + H+ [extracellular space] ⇌ Allantoin [cytosol] + H+ [cytosol]
   Genes: WP_078412100.1 or WP_078413687.1

2. Deoxyadenosine kinase, EC 2.7.1.76
   ATP + Deoxyadenosine → ADP + DAMP + H+  (cytosol)
   Genes: WP_078414533.1

3. Deoxyguanosine kinase, EC 2.7.1.113, 2.7.1.145, 2.7.1.74
   ATP + Deoxyguanosine → ADP + DGMP + H+  (cytosol)
   Genes: WP_078414534.1

4. Nucleoside diphosphate kinase  ATPIDP, EC 2.7.4.6
   ATP + IDP → ADP + ITP  (cytosol)
   Genes: WP_078413562.1

Genes: WP_078412100.1, WP_078413687.1, WP_078414533.1, WP_078414534.1, WP_078413562.1

Subsystem: Purine metabolism